A KEGG organism pathway
Organism: Phalacrocorax aristotelis (European shag) (Eukaryotes > Animals > Birds > other Neoaves)
Genes are placed on KEGG's reference pathway by orthology. The organism may not use every step.
Only part of this genome's gene assignments is listed here.

Interactions and regulation (reference wiring, genes placed by orthology):
- Key: -> activation, -| inhibition, => induced expression, =| repressed expression, --- binding, -+- dissociation, ..> indirect effect, -/- lost interaction, ... state change.
- PEX1 is linked to PEX6 (relation type not given)
- PEX6 is linked to PEX26 (relation type not given)
- PEX7 is linked to PEX5L/PEX5 (relation type not given)
- PEX5L/PEX5 is linked to PEX14 (relation type not given)
- PEX13 is linked to PEX14 (relation type not given)

Genes:
- IDH1 (142057514): isocitrate dehydrogenase [K00031; EC 1.1.1.42]
- IDH2 (142060548): isocitrate dehydrogenase [K00031; EC 1.1.1.42]
- XDH (142055154): xanthine dehydrogenase/oxidase [K00106; EC 1.17.1.4, 1.17.3.2]
- ACOX3 (142056690): acyl-CoA oxidase [K00232; EC 1.3.3.6]
- ACOX1 (142065426): acyl-CoA oxidase [K00232; EC 1.3.3.6]
- DDO (142054640): D-aspartate oxidase [K00272; EC 1.4.3.1]
- DAO (142064654): D-amino-acid oxidase [K00273; EC 1.4.3.3]
- PIPOX (142066259): sarcosine oxidase / L-pipecolate oxidase [K00306; EC 1.5.3.1, 1.5.3.7]
- PHYH (142051891): phytanoyl-CoA hydroxylase [K00477; EC 1.14.11.18]
- CRAT (142065839): carnitine O-acetyltransferase [K00624; EC 2.3.1.7]
- GNPAT (142055515): glyceronephosphate O-acyltransferase [K00649; EC 2.3.1.42]
- 142058055: bile acid-CoA:amino acid N-acyltransferase [K00659; EC 2.3.1.65, 3.1.2.27, 3.1.2.2]
- AGPS (142057486): alkyldihydroxyacetonephosphate synthase [K00803; EC 2.5.1.26]
- AGXT (142060080): alanine-glyoxylate transaminase / serine-glyoxylate transaminase / serine-pyruvate transaminase [K00830; EC 2.6.1.44, 2.6.1.45, 2.6.1.51]
- MVK (142064823): mevalonate kinase [K00869; EC 2.7.1.36]
- MLYCD (142060912): malonyl-CoA decarboxylase [K01578; EC 4.1.1.9]
- HMGCLL1 (142054438): hydroxymethylglutaryl-CoA lyase [K01640; EC 4.1.3.4]
- HMGCL (142066862): hydroxymethylglutaryl-CoA lyase [K01640; EC 4.1.3.4]
- AMACR (142050028): alpha-methylacyl-CoA racemase [K01796; EC 5.1.99.4]
- ACSL1 (142056457): long-chain-fatty-acid---CoA ligase [K01897; EC 6.2.1.3]
- ACSL3 (142059920): long-chain-fatty-acid---CoA ligase [K01897; EC 6.2.1.3]
- ACSL6 (142061621): long-chain-fatty-acid---CoA ligase [K01897; EC 6.2.1.3]
- ACSL4 (142063444): long-chain-fatty-acid---CoA ligase [K01897; EC 6.2.1.3]
- ACSL5 (142063621): long-chain-fatty-acid---CoA ligase [K01897; EC 6.2.1.3]
- NUDT12 (142050063): NAD+ diphosphatase [K03426; EC 3.6.1.22]
- NUDT13 (142064432): NAD+ diphosphatase [K03426; EC 3.6.1.22]
- CAT (142058006): catalase [K03781; EC 1.11.1.6]
- SOD2 (142054865): superoxide dismutase, Fe-Mn family [K04564; EC 1.15.1.1]
- SOD1 (142060804): superoxide dismutase, Cu-Zn family [K04565; EC 1.15.1.1]
- ABCD2 (142051794): ATP-binding cassette, subfamily D (ALD), member 2 [K05676; EC 7.6.2.4]
- ABCD3 (142059377): ATP-binding cassette, subfamily D (ALD), member 3 [K05677; EC 7.6.2.4]
- ABCD4 (142061876): ATP-binding cassette, subfamily D (ALD), member 4 [K05678; EC 7.6.2.8]
- PEX2 (142053506): peroxin-2 [K06664; EC 2.3.2.27, 2.3.2.36]
- ACAA1 (142052347): acetyl-CoA acyltransferase 1 [K07513; EC 2.3.1.16]
- EHHADH (142060003): enoyl-CoA hydratase / 3-hydroxyacyl-CoA dehydrogenase / 3,2-trans-enoyl-CoA isomerase [K07514; EC 4.2.1.17, 1.1.1.35, 5.3.3.8]
- PECR (142057320): peroxisomal trans-2-enoyl-CoA reductase [K07753; EC 1.3.1.38]
- EPHX2 (142054191): soluble epoxide hydrolase / lipid-phosphate phosphatase [K08726; EC 3.3.2.10, 3.1.3.76]
- SLC27A5 (142048909): solute carrier family 27 (fatty acid transporter), member 2 [K08746; EC 6.2.1.-, 6.2.1.3]
- SLC27A2 (142060359): solute carrier family 27 (fatty acid transporter), member 2 [K08746; EC 6.2.1.-, 6.2.1.3]
- SCP2 (142059151): sterol carrier protein 2 [K08764; EC 2.3.1.176]
- ACOX2 (142058510): 3alpha,7alpha,12alpha-trihydroxy-5beta-cholestanoyl-CoA 24-hydroxylase [K10214; EC 1.17.99.3]
- HAO1 (142054950): (S)-2-hydroxy-acid oxidase [K11517; EC 1.1.3.15]
- HAO2 (142063931): (S)-2-hydroxy-acid oxidase [K11517; EC 1.1.3.15]
- HACL1 (142052696): 2-hydroxyacyl-CoA lyase [K12261; EC 4.1.2.63]
- HSD17B4 (142050806): (3R)-3-hydroxyacyl-CoA dehydrogenase / 3a,7a,12a-trihydroxy-5b-cholest-24-enoyl-CoA hydratase / enoyl-CoA hydratase 2 [K12405; EC 1.1.1.-, 4.2.1.107, 4.2.1.119]
- DECR2 (142062859): 2,4-dienoyl-CoA reductase [(3E)-enoyl-CoA-producing], peroxisomal [K13237; EC 1.3.1.124]
- NOS2 (142066030): nitric-oxide synthase, inducible [K13241; EC 1.14.13.39]
- PMVK (142048396): phosphomevalonate kinase [K13273; EC 2.7.4.2]
- PRDX1 (142059219): peroxiredoxin 1 [K13279; EC 1.11.1.24]
- GSTK1 (142064554): glutathione S-transferase kappa 1 [K13299; EC 2.5.1.18]
- PEX16 (142062701): peroxin-16 [K13335]
- PEX3 (142054785): peroxin-3 [K13336]
- PEX19 (142048319): peroxin-19 [K13337]
- PEX1 (142052564): peroxin-1 [K13338; EC 3.6.4.-]
- PEX6 (142055093): peroxin-6 [K13339; EC 3.6.4.-]
- PEX26 (142067129): peroxin-26 [K13340]
- PEX7 (142054757): peroxin-7 [K13341]
- PEX5L (142059601): peroxin-5 [K13342]
- PEX5 (142064390): peroxin-5 [K13342]
- PEX14 (142066659): peroxin-14 [K13343]
- PEX13 (142054938): peroxin-13 [K13344]
- PEX12 (142066146): peroxin-12 [K13345]
- PEX10 (142066627): peroxin-10 [K13346; EC 2.3.2.27]
- MPV17L2 (142049242): protein Mpv17 [K13348]
- MPV17 (142054159): protein Mpv17 [K13348]
- PXMP4 (142064222): peroxisomal membrane protein 4 [K13350]
- PEX11A (142060404): peroxin-11A [K13351]
- PEX11B (142048216): peroxin-11B [K13352]
- PEX11G (142049806): peroxin-11C [K13353]
- SLC25A17 (142049856): solute carrier family 25 (peroxisomal adenine nucleotide transporter), member 17 [K13354]
- NUDT19 (142060998): acyl-coenzyme A diphosphatase NUDT19, mitochondrial [K13355; EC 3.6.1.77]
- FAR1 (142057923): alcohol-forming fatty acyl-CoA reductase [K13356; EC 1.2.1.84]
- FAR2 (142065466): alcohol-forming fatty acyl-CoA reductase [K13356; EC 1.2.1.84]
- NUDT7 (142060944): peroxisomal coenzyme A diphosphatase NUDT7 [K17879; EC 3.6.1.77]

The pathway described above: Peroxisome - Phalacrocorax aristotelis (European shag)
KEGG pathway parx04146
Class: Cellular Processes > Transport and catabolism
